Porphyrin metabolism - Chlamydia trachomatis A2497
KEGG pathway cra00860
Organism: Chlamydia trachomatis A2497 (Prokaryotes > Bacteria > Chlamydiota > Chlamydia)
Genes are placed on KEGG's reference pathway by orthology. The organism may not use every step.
Class: Metabolism > Metabolism of cofactors and vitamins

Heme biosynthesis, plants and bacteria, glutamate => heme (module M00121, complete in this genome)
(1) L-Glutamate => L-Glutamyl-tRNA(Glu). tRNA(Glu) + L-Glutamate + ATP <=> L-Glutamyl-tRNA(Glu) + Diphosphate + AMP (R05578, EC 6.1.1.17). Catalysed by glutamyl-tRNA synthetase: CTO_0486.
(2) L-Glutamyl-tRNA(Glu) => (S)-4-Amino-5-oxopentanoate. L-Glutamyl-tRNA(Glu) + NADPH + H+ <=> (S)-4-Amino-5-oxopentanoate + tRNA(Glu) + NADP+ (R04109, EC 1.2.1.70). Catalysed by glutamyl-tRNA reductase: CTO_0719.
(3) (S)-4-Amino-5-oxopentanoate => 5-Aminolevulinate. 5-Aminolevulinate <=> (S)-4-Amino-5-oxopentanoate (R02272, EC 5.4.3.8). Catalysed by glutamate-1-semialdehyde 2,1-aminomutase: CTO_0230.
(4) 5-Aminolevulinate => Porphobilinogen. 2 5-Aminolevulinate <=> Porphobilinogen + 2 H2O (R00036, EC 4.2.1.24). Catalysed by porphobilinogen synthase: CTO_0687.
(5) Porphobilinogen => Hydroxymethylbilane. 4 Porphobilinogen + H2O <=> Hydroxymethylbilane + 4 Ammonia (R00084, EC 2.5.1.61). Catalysed by hydroxymethylbilane synthase: CTO_0321.
(6) Hydroxymethylbilane => Uroporphyrinogen III. Hydroxymethylbilane <=> Uroporphyrinogen III + H2O (R03165, EC 4.2.1.75). Catalysed by uroporphyrinogen-III synthase: CTO_0473.
(7) Uroporphyrinogen III => Coproporphyrinogen III. Uroporphyrinogen III <=> Coproporphyrinogen III + 4 CO2 (R03197, EC 4.1.1.37). Catalysed by uroporphyrinogen decarboxylase: CTO_0813.
(8) Coproporphyrinogen III => Protoporphyrinogen IX. Coproporphyrinogen III + 2 S-Adenosyl-L-methionine <=> Protoporphyrinogen IX + 2 CO2 + 2 L-Methionine + 2 5'-Deoxyadenosine (R06895, EC 1.3.98.3). Catalysed by oxygen-independent coproporphyrinogen III oxidase: CTO_0812.
(9) Protoporphyrinogen IX => Protoporphyrin. Protoporphyrinogen IX + 3 Oxygen <=> Protoporphyrin + 3 Hydrogen peroxide (R03222, EC 1.3.3.4). Catalysed by protoporphyrinogen/coproporphyrinogen III oxidase: CTO_0811.
(10) Protoporphyrin => Heme. Protoporphyrin + Fe2+ <=> Heme + 2 H+ (R00310, EC 4.98.1.1). Catalysed by protoporphyrin/coproporphyrin ferrochelatase: CTO_0532.

Heme biosynthesis, bacteria, glutamyl-tRNA => coproporphyrin III => heme (module M00926, partly present)
(1) L-Glutamyl-tRNA(Glu) => (S)-4-Amino-5-oxopentanoate. Reaction R04109 (CTO_0719), as in step 2 of module M00121.
(2) (S)-4-Amino-5-oxopentanoate => 5-Aminolevulinate. Reaction R02272 (CTO_0230), as in step 3 of module M00121.
(3) 5-Aminolevulinate => Porphobilinogen. Reaction R00036 (CTO_0687), as in step 4 of module M00121.
(4) Porphobilinogen => Hydroxymethylbilane. Reaction R00084 (CTO_0321), as in step 5 of module M00121.
(5) Hydroxymethylbilane => Uroporphyrinogen III. Reaction R03165 (CTO_0473), as in step 6 of module M00121.
(6) Uroporphyrinogen III => Coproporphyrinogen III. Reaction R03197 (CTO_0813), as in step 7 of module M00121.
(7) Coproporphyrinogen III => Coproporphyrin III. Coproporphyrinogen III + 3 Oxygen <=> Coproporphyrin III + 3 Hydrogen peroxide (R04178, EC 1.3.3.15). Catalysed by protoporphyrinogen/coproporphyrinogen III oxidase: CTO_0811.
(8) Coproporphyrin III => Fe-coproporphyrin III. Fe-coproporphyrin III + 2 H+ <=> Coproporphyrin III + Fe2+ (R11329, EC 4.99.1.9). Catalysed by protoporphyrin/coproporphyrin ferrochelatase: CTO_0532.
(9) Fe-coproporphyrin III => Heme. Reaction R11522. No gene is listed for this step.

Further reactions
* Uroporphyrinogen I => Coproporphyrinogen I. Uroporphyrinogen I <=> Coproporphyrinogen I + 4 CO2 (R04972, EC 4.1.1.37). Catalysed by uroporphyrinogen decarboxylase: CTO_0813.

Modules complete in this genome
* Heme biosynthesis, plants and bacteria, glutamate => heme (M00121)
